Nutrient uptake > phosphorus assimilation > phosphate uptake > phosphate transporter (PHO1)
Erigeron canadensis, MapMan bin assignment (PLAZA 5.0)

Identifier: 25.3.2.2
Parent bin: Nutrient uptake > phosphorus assimilation > phosphate uptake

Genes assigned to this bin (9):
- ECA238G2551
- ECA233G2536
- ECA234G3002
- ECA232G4494
- ECA246G2768
- ECA238G1213
- ECA232G4103
- ECA238G1526
- ECA232G2649
